AGORA2 Fusobacterium perfoetens ATCC 29250: Glyoxylate and dicarboxylate metabolism
Organism: Fusobacterium perfoetens ATCC 29250
4 reactions and 4 genes.

reaction | equation | compartment | EC | gene rule | PMID
Phosphoglycolate Phosphatase | 2-phosphonatoglycolate(3-) + H2O -> glycolate + phosphate | cytosol | 3.1.3.18 | T364_RS0100615 | -
L(+)-tartrate dehydratase | L-tartrate -> H2O + Oxaloacetate | cytosol | 4.2.1.32 | T364_RS0108360 or T364_RS0108355 | -
tartronate semialdehyde reductase irreversible | 2-Hydroxy-3-oxopropanoate + H+ + NADH -> D-glycerate + NAD+ | cytosol | - | T364_RS0106470 | -
tartronate semialdehyde reductase, NADP | 2-Hydroxy-3-oxopropanoate + H+ + NADPH <-> D-glycerate + NADP+ | cytosol | 1.1.1.60 | T364_RS0106470 | -